Pentose phosphate pathway in Roseovarius litoreus

Class: Carbohydrate degradation. Proteins placed by automatic annotation (unreviewed entries).

Sub-pathway: D-ribose 5-phosphate from D-ribulose 5-phosphate (non-oxidative stage)
Step 1 of 1: ribose-5-phosphate isomerase (EC 5.3.1.6). Genes: rpiA (SAMN05443432_10942, A0A1M7JSI4)
  aldehydo-D-ribose 5-phosphate = D-ribulose 5-phosphate [RHEA:14657]

Sub-pathway: D-glyceraldehyde 3-phosphate and beta-D-fructose 6-phosphate from D-ribose 5-phosphate and D-xylulose 5-phosphate (non-oxidative stage)
Step 2 of 3: transaldolase (EC 2.2.1.2). Genes: tal (SAMN05443432_101116, A0A1M6ZMK4)
  D-sedoheptulose 7-phosphate + D-glyceraldehyde 3-phosphate = D-erythrose 4-phosphate + beta-D-fructose 6-phosphate [RHEA:17053]

Sub-pathway: D-ribulose 5-phosphate from D-glucose 6-phosphate (oxidative stage)
Step 1 of 3: glucose-6-phosphate dehydrogenase (NADP(+)) (EC 1.1.1.49); glucose-6-phosphate dehydrogenase [NAD(P)(+)] (EC 1.1.1.363). Genes: zwf (SAMN05443432_102212, A0A1M7CM13)
  D-glucose 6-phosphate + NADP(+) = 6-phospho-D-glucono-1,5-lactone + NADPH + H(+) [RHEA:15841]
Step 2 of 3: 6-phosphogluconolactonase (EC 3.1.1.31). Genes: pgl (SAMN05443432_102213, A0A1M7CLX7)
  6-phospho-D-glucono-1,5-lactone + H2O = 6-phospho-D-gluconate + H(+) [RHEA:12556]
